# Cell cycle organisation > mitosis and meiosis > sister chromatid separation > spindle assembly checkpoint machinery

Organism: Olea europaea
Source: MapMan bin assignment (PLAZA 5.0)

Cell cycle organisation > mitosis and meiosis > sister chromatid separation > spindle assembly checkpoint machinery > mitotic checkpoint kinase (BUB1) (1):
- Oeu036070.3

Cell cycle organisation > mitosis and meiosis > sister chromatid separation > spindle assembly checkpoint machinery > checkpoint protein (BUB3) (2):
Oeu021364.1 Oeu037278.2

Cell cycle organisation > mitosis and meiosis > sister chromatid separation > spindle assembly checkpoint machinery > checkpoint protein (MAD1) (3):
Oeu028479.1, Oeu028480.1, Oeu043610.2

Cell cycle organisation > mitosis and meiosis > sister chromatid separation > spindle assembly checkpoint machinery > checkpoint protein (MAD2) (4):
Oeu038665.1, Oeu041690.1, Oeu049161.1, Oeu060827.1

Cell cycle organisation > mitosis and meiosis > sister chromatid separation > spindle assembly checkpoint machinery > checkpoint protein (MAD3/BUBR1) (2):
- Oeu035772.5
- Oeu056646.1

Cell cycle organisation > mitosis and meiosis > sister chromatid separation > spindle assembly checkpoint machinery > mitotic checkpoint kinase (MPS1) (2):
Oeu030035.2, Oeu047924.1

Cell cycle organisation > mitosis and meiosis > sister chromatid separation > spindle assembly checkpoint machinery > checkpoint protein (TANMEI) (1):
Oeu061776.2

Cell cycle organisation > mitosis and meiosis > sister chromatid separation > spindle assembly checkpoint machinery > checkpoint protein (RAD17) (1):
- Oeu047946.1

Identifier: 13.3.4.5
Parent bin: Cell cycle organisation > mitosis and meiosis > sister chromatid separation
Child terms with annotated genes: Cell cycle organisation > mitosis and meiosis > sister chromatid separation > spindle assembly checkpoint machinery > mitotic checkpoint kinase (BUB1) (1); Cell cycle organisation > mitosis and meiosis > sister chromatid separation > spindle assembly checkpoint machinery > checkpoint protein (BUB3) (2); Cell cycle organisation > mitosis and meiosis > sister chromatid separation > spindle assembly checkpoint machinery > checkpoint protein (MAD1) (3); Cell cycle organisation > mitosis and meiosis > sister chromatid separation > spindle assembly checkpoint machinery > checkpoint protein (MAD2) (4); Cell cycle organisation > mitosis and meiosis > sister chromatid separation > spindle assembly checkpoint machinery > checkpoint protein (MAD3/BUBR1) (2); Cell cycle organisation > mitosis and meiosis > sister chromatid separation > spindle assembly checkpoint machinery > mitotic checkpoint kinase (MPS1) (2); Cell cycle organisation > mitosis and meiosis > sister chromatid separation > spindle assembly checkpoint machinery > checkpoint protein (TANMEI) (1); Cell cycle organisation > mitosis and meiosis > sister chromatid separation > spindle assembly checkpoint machinery > checkpoint protein (RAD17) (1)
